One subsystem of EMBL GEMs Trueperella bernardiae LCDC 89 0504, a genome-scale metabolic model of Trueperella bernardiae LCDC 89 0504: 4 reactions and 3 genes.
The model file names no subsystems; reactions are grouped by the subsystem or pathway that their identifiers have in BiGG, VMH, KEGG or MetaCyc, so a group may be only a fragment of its pathway.

- CoA + H2O => 2 H+ + Pantetheine 4'-phosphate + Adenosine 3',5'-bisphosphate in the cytosol. Acyl Carrier Protein Synthase (EC 3.6.1.-), encoded by WP_062614067.1.
- 2-C-methyl-D-erythritol 2,4-cyclodiphosphate + H+ + Ferredoxin (reduced form 4:2) => 1-hydroxy-2-methyl-2-(E)-butenyl 4-diphosphate + H2O + Ferredoxin (oxidized form 4:2) in the cytosol. 2C-methyl-D-erythritol 2,4 cyclodiphosphate dehydratase, encoded by WP_062612072.1.
- FADH2 + H+ + 5,10-Methylenetetrahydrofolate => 5-Methyltetrahydrofolate + FAD in the cytosol. 5,10-methylenetetrahydrofolate reductase (FADH2) (EC 1.7.99.5), no gene assigned.
- D-4'-Phosphopantothenate + CTP + L-Cysteine => N-((R)-4-Phosphopantothenoyl)-L-cysteine + CDP + H+ + Phosphate in the cytosol. Phosphopantothenate-cysteine ligase (EC 6.3.2.5), encoded by WP_062612699.1.

Genes: WP_062614067.1, WP_062612072.1, WP_062612699.1

Subsystem: Vitamins and Cofactor Biosynthesis